Aminoacyl-tRNA synthetases in Sulfuritortus calidifontis J1A

Genome GCF_003967275.1 (Betaproteobacteria); 22 of 26 orthologous groups present.

- AlaS, Alanyl-tRNA synthetase (COG0013; EC 6.1.1.7): EL388_RS08855 (WP_126462570.1, 870 aa)
  tRNA(Ala) + L-alanine + ATP = L-alanyl-tRNA(Ala) + AMP + diphosphate
- ArgS, Arginyl-tRNA synthetase (COG0018; EC 6.1.1.19): EL388_RS00665 (WP_126458128.1, 579 aa)
  tRNA(Arg) + L-arginine + ATP = L-arginyl-tRNA(Arg) + AMP + diphosphate
- AspS, Aspartyl-tRNA synthetase (COG0173; EC 6.1.1.12): EL388_RS02510 (WP_126459107.1, 601 aa)
  tRNA(Asp) + L-aspartate + ATP = L-aspartyl-tRNA(Asp) + AMP + diphosphate
- CysS, Cysteinyl-tRNA synthetase (COG0215; EC 6.1.1.16): EL388_RS07680 (WP_126461904.1, 456 aa)
  tRNA(Cys) + L-cysteine + ATP = L-cysteinyl-tRNA(Cys) + AMP + diphosphate
- GatA, Asp-tRNAAsn/Glu-tRNAGln amidotransferase A subunit or related amidase (COG0154; EC 6.3.5.7): EL388_RS04680 (WP_126460351.1, 432 aa), EL388_RS13360 (WP_126463878.1, 485 aa)
  L-glutamyl-tRNA(Gln) + L-glutamine + ATP + H2O = L-glutaminyl-tRNA(Gln) + L-glutamate + ADP + phosphate + H(+)
- GatB, Asp-tRNAAsn/Glu-tRNAGln amidotransferase B subunit (COG0064): EL388_RS13370 (WP_126463880.1, 478 aa)
- GatC, Asp-tRNAAsn/Glu-tRNAGln amidotransferase C subunit (COG0721): EL388_RS13355 (WP_126463877.1, 95 aa)
- GlyS, Glycyl-tRNA synthetase beta subunit (COG0751; EC 6.1.1.14): EL388_RS09425 (WP_126462872.1, 701 aa)
  tRNA(Gly) + glycine + ATP = glycyl-tRNA(Gly) + AMP + diphosphate
- GlyQ, Glycyl-tRNA synthetase alpha subunit (COG0752; EC 6.1.1.14): EL388_RS09430 (WP_126462875.1, 305 aa)
  tRNA(Gly) + glycine + ATP = glycyl-tRNA(Gly) + AMP + diphosphate
- HisS, Histidyl-tRNA synthetase (COG0124; EC 6.1.1.21): EL388_RS05175 (WP_126460621.1, 421 aa)
  tRNA(His) + L-histidine + ATP = L-histidyl-tRNA(His) + AMP + diphosphate + H(+)
- IleS, Isoleucyl-tRNA synthetase (COG0060; EC 6.1.1.5): EL388_RS02980 (WP_126459369.1, 922 aa)
  tRNA(Ile) + L-isoleucine + ATP = L-isoleucyl-tRNA(Ile) + AMP + diphosphate
- LeuS, Leucyl-tRNA synthetase (COG0495; EC 6.1.1.4): EL388_RS01025 (WP_126458329.1, 924 aa)
  tRNA(Leu) + L-leucine + ATP = L-leucyl-tRNA(Leu) + AMP + diphosphate
- LysU, Lysyl-tRNA synthetase (class II) (COG1190; EC 6.1.1.6): EL388_RS08015 (WP_126462096.1, 525 aa)
  tRNA(Lys) + L-lysine + ATP = L-lysyl-tRNA(Lys) + AMP + diphosphate
- MetG, Methionyl-tRNA synthetase (COG0143; EC 6.1.1.10): EL388_RS05375 (WP_126460728.1, 690 aa)
  tRNA(Met) + L-methionine + ATP = L-methionyl-tRNA(Met) + AMP + diphosphate
- PheS, Phenylalanyl-tRNA synthetase alpha subunit (COG0016; EC 6.1.1.20): EL388_RS05420 (WP_126460745.1, 355 aa)
  tRNA(Phe) + L-phenylalanine + ATP = L-phenylalanyl-tRNA(Phe) + AMP + diphosphate + H(+)
- PheT, Phenylalanyl-tRNA synthetase beta subunit (COG0072; EC 6.1.1.20): EL388_RS05425 (WP_126460747.1, 787 aa)
  tRNA(Phe) + L-phenylalanine + ATP = L-phenylalanyl-tRNA(Phe) + AMP + diphosphate + H(+)
- ProS, Prolyl-tRNA synthetase (COG0442; EC 6.1.1.15): EL388_RS01970 (WP_126458826.1, 568 aa)
  tRNA(Pro) + L-proline + ATP = L-prolyl-tRNA(Pro) + AMP + diphosphate
- SerS, Seryl-tRNA synthetase (COG0172; EC 6.1.1.11): EL388_RS05715 (WP_126460893.1, 423 aa)
  (1) tRNA(Ser) + L-serine + ATP = L-seryl-tRNA(Ser) + AMP + diphosphate + H(+). (2) tRNA(Sec) + L-serine + ATP = L-seryl-tRNA(Sec) + AMP + diphosphate + H(+)
- TrpS, Tryptophanyl-tRNA synthetase (COG0180; EC 6.1.1.2): EL388_RS06095 (WP_126461094.1, 400 aa)
  tRNA(Trp) + L-tryptophan + ATP = L-tryptophyl-tRNA(Trp) + AMP + diphosphate + H(+)
- TyrS, Tyrosyl-tRNA synthetase (COG0162; EC 6.1.1.1): EL388_RS09550 (WP_126462925.1, 399 aa)
  tRNA(Tyr) + L-tyrosine + ATP = L-tyrosyl-tRNA(Tyr) + AMP + diphosphate + H(+)
- ThrS, Threonyl-tRNA synthetase (COG0441; EC 6.1.1.3): EL388_RS05395 (WP_126460734.1, 634 aa)
  tRNA(Thr) + L-threonine + ATP = L-threonyl-tRNA(Thr) + AMP + diphosphate + H(+)
- ValS, Valyl-tRNA synthetase (COG0525; EC 6.1.1.9): EL388_RS02745 (WP_126459233.1, 918 aa)
  tRNA(Val) + L-valine + ATP = L-valyl-tRNA(Val) + AMP + diphosphate
Not found in this genome: AsnS (COG0017), GRS1 (COG0423), LysS (COG1384), SepRS (COG2024)
